Organism: Electrophorus electricus. Proteins placed by automatic annotation (unreviewed entries).

Member: thymidylate synthase (EC 2.1.1.45). Genes: TYMS (A0A4W4DSE6)
  dUMP + (6R)-5,10-methylene-5,6,7,8-tetrahydrofolate = 7,8-dihydrofolate + dTMP [RHEA:12104]

Pathway: dTTP biosynthesis (pyrimidine metabolism) in Electrophorus electricus.
